Target: Pwwp2a
Organism: Rattus norvegicus (translated from human by orthology)
Evidence: text mining, prediction, high-throughput screens or automatic expansion of pathway diagrams; not curated as such by hand
Identifier: A0A8I5ZT71

Text-mined or predicted regulation:
- Fos (Protein c-Fos) regulates transcription of Pwwp2a [ENCODE-proximal, PAZAR, DoRothEA confidence D; PMID 20139302]
- Transcription factors without a cited paper, each regulates transcription of Pwwp2a: A0A8I5ZMQ8 [ARACNe-GTEx, PAZAR, DoRothEA confidence D]; Cebpz, Irf3 [ReMap, DoRothEA confidence D]; E2f4, Ets1, Foxa1, Foxp1, Gata2, Tfap2c [PAZAR, DoRothEA confidence D]; Nfya, Sp1, Sp2 [ENCODE-proximal]